Aminobenzoate degradation - Arsenophonus nasoniae
KEGG pathway ans00627
Organism: Arsenophonus nasoniae (Prokaryotes > Bacteria > Enterobacteria > Arsenophonus)
The steps and any description are KEGG's general ones. This genome's genes are matched to them by orthology.
Class: Metabolism > Xenobiotics biodegradation and metabolism

Reactions:
Benzoyl phosphate => Benzoate. Benzoyl phosphate + H2O <=> Benzoate + Orthophosphate (R01421, EC 3.6.1.7). Catalysed by acylphosphatase: yccX (ArsFIN_14120).
Phenol => 4-Hydroxybenzoate. 4-Hydroxybenzoate <=> Phenol + CO2 (R01238, EC 4.1.1.61). Catalysed by flavin prenyltransferase: ubiX (ArsFIN_26670).
Benzonitrile => Benzoate. Benzonitrile + 2 H2O <=> Benzoate + Ammonia (R05591, EC 3.5.5.1). Catalysed by nitrilase: ArsFIN_03810.
